Glyoxylate cycle in Glarea lozoyensis ATCC 20868

Class: Carbohydrate metabolism. Proteins placed by automatic annotation (unreviewed entries).

Sub-pathway: (S)-malate from isocitrate
Step 2 of 2: malate synthase (EC 2.3.3.9). Genes: GLAREA_01627 (S3CIS9)
  glyoxylate + acetyl-CoA + H2O = (S)-malate + CoA + H(+) [RHEA:18181]
